EMBL GEMs Nitrosomonas eutropha C91: Exchange and demand reactions
Organism: Nitrosomonas eutropha C91
85 reactions.

Boundary reactions, extracellular space, both ways: (R)-Propane-1,2-diol; H2O; H+; 4-Hydroxybenzaldehyde; Chloride; Acetaldehyde; Phosphate; Adenosine; Ammonium; L-Malate; D-Alanyl-D-alanine; D-Alanine; L-Arginine; Allantoin; D Arabinose; Fe3+; L-Lysine; Ornithine; L-Aspartate; Potassium; Butyrate (n-C4:0); Benzoate; Calcium; L-Citrulline; Magnesium; Mn2+; Co2+; Zinc; Succinate; Formate; CO2; Cu2+; Cu+; O2; L-Glutamate; Dihydroxyacetone; D-Serine; Ethanolamine; Formaldehyde; Fe2+; Folate; D-Fructose; Sn-Glycero-3-phosphoethanolamine; Reduced glutathione; D-Gluconate; D-Glucarate; D-Glucuronate; Oxidized glutathione; Hydrogen peroxide; Hydrogen sulfide; 4-Hydroxyphenylacetate; Hypoxanthine; Hexanoate (n-C6:0); Isobutyrate; Indole 3 acetaldehyde; L-Idonate; Myo-Inositol; L-Lactate; D-Mannose 1-phosphate; Molybdate; Nitrate; Nitric oxide; Undecaprenyl diphosphate galactose-rhamnose-mannose-abequose-acetyl; Phenylacetic acid; Phthiocerol dimycocerosate A (Mtb); L-Prolinylglycine; Sulfate; Ribitol; Spermidine; Urea; Shikimate; Sulfur; Thymine; Trithionate; Vanillin; Vanillate; Xanthosine.

Boundary reactions, cytosol, leaves the system: 2-Octaprenyl-6-hydroxyphenol; P-Cresol; 4-Hydroxy-benzyl alcohol; 5'-deoxyribose; Heme O; Lipoate (protein bound); Molybdate; Siroheme.